Protein biosynthesis > ribosome biogenesis > large ribosomal subunit (LSU) > LSU proteome > component RPL28
Glycine max, MapMan bin assignment (PLAZA 5.0)

Identifier: 17.1.2.1.29
Parent bin: Protein biosynthesis > ribosome biogenesis > large ribosomal subunit (LSU) > LSU proteome

Genes assigned to this bin (4):
LOC100500189, LOC100306153, LOC100499963, LOC100499921
